A KEGG organism pathway
Organism: Pseudomonas phoenicis 1P02AnB
The steps and any description are KEGG's general ones. This genome's genes are matched to them by orthology.
Only part of this genome's gene assignments is listed here.

[Reactions]
* Sulfate <=> Adenylyl sulfate. ATP + Sulfate <=> Diphosphate + Adenylyl sulfate (R00529, EC 2.7.7.4). Catalysed by sulfate adenylyltransferase subunit 2: cysD (AA0Z93_11655).
* L-Serine => O-Acetyl-L-serine. L-Serine + Acetyl-CoA <=> O-Acetyl-L-serine + CoA (R00586, EC 2.3.1.30). Catalysed by serine O-acetyltransferase: cysE (AA0Z93_03425), epsC (AA0Z93_06675).

The pathway described above: Sulfur metabolism - Pseudomonas phoenicis 1P02AnB
KEGG pathway pphz00920
Class: Metabolism > Energy metabolism
